Other types of O-glycan biosynthesis - Mycobacterium lepraemurium
KEGG pathway mlp00514
Organism: Mycobacterium lepraemurium (Prokaryotes > Bacteria > Actinomycetota > Mycobacterium)
The steps and any description are KEGG's general ones. This genome's genes are matched to them by orthology.
Class: Metabolism > Glycan biosynthesis and metabolism

Reactions:
Dolichyl phosphate D-mannose + [Protein]-L-serine <=> Dolichyl phosphate + G13027 (R07620, EC 2.4.1.109). Catalysed by dolichyl-phosphate-mannose-protein mannosyltransferase: MLM_1078.
